A KEGG organism pathway
Organism: Methanofollis aquaemaris (Prokaryotes > Archaea > Methanobacteriota > Methanofollis)
Genes are placed on KEGG's reference pathway by orthology. The organism may not use every step.

[Genes]
RJ40_09205: 8-oxoguanine DNA glycosylase [K03660; EC 3.2.2.-, 4.2.99.18]
nth (RJ40_03735): endonuclease III [K10773; EC 3.2.2.-, 4.2.99.18]
RJ40_11975: A/G-specific adenine glycosylase [K03575; EC 3.2.2.31]
RJ40_02505: DNA polymerase sliding clamp [K04802]
fen (RJ40_03315): flap endonuclease-1 [K04799; EC 3.1.-.-]
RJ40_09325: ATP-dependent DNA ligase [K10747; EC 6.5.1.1, 6.5.1.6, 6.5.1.7]
RJ40_05945: deoxyribonuclease IV [K01151; EC 3.1.21.2]
RJ40_10140: DHH family phosphoesterase [K07462; EC 3.1.-.-]

The pathway described above: Base excision repair - Methanofollis aquaemaris
KEGG pathway maqe03410
Class: Genetic Information Processing > Replication and repair
